Triacylglycerol biosynthesis in Bradyrhizobium uaiense

Class: Glycerolipid metabolism. Proteins placed by automatic annotation (unreviewed entries).

Member: diacylglycerol O-acyltransferase (EC 2.3.1.20). Genes: FNJ47_10650 (A0A6P1BFM1), FNJ47_38495 (A0A6P1BT63)
  an acyl-CoA + a 1,2-diacyl-sn-glycerol = a triacyl-sn-glycerol + CoA [RHEA:10868]
